A KEGG organism pathway
Organism: Curtobacterium flaccumfaciens pv. flaccumfaciens P990 (Prokaryotes > Bacteria > Actinomycetota > Curtobacterium)
The steps and any description are KEGG's general ones. This genome's genes are matched to them by orthology.

Reactions:
  L-Selenocysteine => L-Alanine + Hydrogen selenide. L-Selenocysteine + Reduced acceptor <=> Hydrogen selenide + L-Alanine + Acceptor (R03599, EC 4.4.1.16). Catalysed by cysteine desulfurase / selenocysteine lyase: sufS (GBG65_01955).
  L-Selenocysteine => L-Selenocystathionine. O-Phosphorylhomoserine + L-Selenocysteine <=> L-Selenocystathionine + Orthophosphate (R04944, EC 2.5.1.48). Catalysed by cystathionine gamma-synthase: GBG65_01050.
  L-Selenocystathionine => Selenohomocysteine. L-Selenocystathionine + H2O <=> Selenohomocysteine + Ammonia + Pyruvate (R04941, EC 4.4.1.13). Catalysed by cysteine-S-conjugate beta-lyase: GBG65_04845, GBG65_11370.
  Selenohomocysteine => L-Selenomethionine. Selenohomocysteine + 5-Methyltetrahydropteroyltri-L-glutamate <=> L-Selenomethionine + Tetrahydropteroyltri-L-glutamate (R09365, EC 2.1.1.14). Catalysed by 5-methyltetrahydropteroyltriglutamate--homocysteine methyltransferase: GBG65_03865, GBG65_16720.
  L-Selenomethionine => Selenomethionyl-tRNA(Met). ATP + L-Selenomethionine + tRNA(Met) <=> AMP + Diphosphate + Selenomethionyl-tRNA(Met) (R04773, EC 6.1.1.10). Catalysed by methionyl-tRNA synthetase: GBG65_03080.
  L-Selenocysteine => L-Selenocystathionine. O-Succinyl-L-homoserine + L-Selenocysteine <=> L-Selenocystathionine + Succinate (R04946, EC 2.5.1.48). Catalysed by cystathionine gamma-synthase: GBG65_01050.
  Selenite => Hydrogen selenide. Hydrogen selenide + 3 NADP+ + 3 H2O <=> Selenite + 3 NADPH + 5 H+ (R03596, EC 1.8.1.9). Catalysed by thioredoxin reductase (NADPH): trxB (GBG65_06715).
  Methylselenic acid => Methaneselenol. 2 NADPH + 2 H+ + Methylselenic acid <=> 2 NADP+ + 2 H2O + Methaneselenol (R09372, EC 1.8.1.9). Catalysed by thioredoxin reductase (NADPH): trxB.

This pathway is Selenocompound metabolism - Curtobacterium flaccumfaciens pv. flaccumfaciens P990.
KEGG pathway cqf00450
Class: Metabolism > Metabolism of other amino acids
